Organism: Pseudidiomarina insulisalsae. Proteins placed by automatic annotation (unreviewed entries).

Sub-pathway: D-glyceraldehyde 3-phosphate and glycerone phosphate from D-glucose
Step 2 of 4: glucose-6-phosphate isomerase (EC 5.3.1.9). Genes: pgi (CWI71_04095, A0A432YNP7)
  alpha-D-glucose 6-phosphate = beta-D-fructose 6-phosphate [RHEA:11816]
Step 3 of 4: 6-phosphofructokinase (EC 2.7.1.11). Genes: CWI71_10915 (A0A432YAC8)
  beta-D-fructose 6-phosphate + ATP = beta-D-fructose 1,6-bisphosphate + ADP + H(+) [RHEA:16109]
Step 4 of 4: fructose-bisphosphate aldolase (EC 4.1.2.13). Genes: CWI71_09760 (A0A432YCH4)
  beta-D-fructose 1,6-bisphosphate = D-glyceraldehyde 3-phosphate + dihydroxyacetone phosphate [RHEA:14729]

Sub-pathway: D-glyceraldehyde 3-phosphate from glycerone phosphate
Step 1 of 1: triose-phosphate isomerase (EC 5.3.1.1). Genes: tpiA (CWI71_08345, A0A432YER0)
  D-glyceraldehyde 3-phosphate = dihydroxyacetone phosphate [RHEA:18585]

Sub-pathway: pyruvate from D-glyceraldehyde 3-phosphate
Step 2 of 5: phosphoglycerate kinase (EC 2.7.2.3). Genes: pgk (CWI71_09755, A0A432YCJ6)
  (2R)-3-phosphoglycerate + ATP = (2R)-3-phospho-glyceroyl phosphate + ADP [RHEA:14801]
Step 3 of 5: phosphoglycerate mutase (2,3-diphosphoglycerate-dependent) (EC 5.4.2.11); phosphoglycerate mutase (2,3-diphosphoglycerate-independent) (EC 5.4.2.12). Genes: gpmI (CWI71_02065, A0A432YPJ0)
  (2R)-2-phosphoglycerate = (2R)-3-phosphoglycerate [RHEA:15901]
Step 4 of 5: phosphopyruvate hydratase (EC 4.2.1.11). Genes: eno (CWI71_11310, A0A432YAC4)
  (2R)-2-phosphoglycerate = phosphoenolpyruvate + H2O [RHEA:10164]
Step 5 of 5: pyruvate kinase (EC 2.7.1.40). Genes: pyk (CWI71_07730, A0A432YH45)
  pyruvate + ATP = phosphoenolpyruvate + ADP + H(+) [RHEA:18157]

Pathway: glycolysis (carbohydrate degradation) in Pseudidiomarina insulisalsae.
